TRNA-queuosine biosynthesis in Chelatococcus asaccharovorans

Class: tRNA modification. Proteins placed by automatic annotation (unreviewed entries).

Member: preQ1 synthase (EC 1.7.1.13). Genes: queF (C7450_103350, A0A2V3UC85)
  7-aminomethyl-7-carbaguanine + 2 NADP(+) = 7-cyano-7-carbaguanine + 2 NADPH + 3 H(+) [RHEA:13409]
Member: tRNA-guanosine(34) preQ1 transglycosylase (EC 2.4.2.29). Genes: tgt (C7450_106267, A0A2V3U551)
  7-aminomethyl-7-carbaguanine + guanosine(34) in tRNA = 7-aminomethyl-7-carbaguanosine(34) in tRNA + guanine [RHEA:24104]
Member: S-adenosylmethionine:tRNA ribosyltransferase-isomerase (EC 2.4.99.17). Genes: queA (C7450_106268, A0A2V3U7L1)
  7-aminomethyl-7-carbaguanosine(34) in tRNA + S-adenosyl-L-methionine = epoxyqueuosine(34) in tRNA + adenine + L-methionine + 2 H(+) [RHEA:32155]
Member: epoxyqueuosine reductase (EC 1.17.99.6). Genes: queG (C7450_12030, A0A2V3TT00)
  epoxyqueuosine(34) in tRNA + AH2 = queuosine(34) in tRNA + A + H2O [RHEA:32159]
